L-lysine biosynthesis via DAP pathway in Anaerosphaera multitolerans

Class: Amino-acid biosynthesis. Proteins placed by automatic annotation (unreviewed entries).

Sub-pathway: (S)-tetrahydrodipicolinate from L-aspartate
Step 1 of 4: aspartate kinase (EC 2.7.2.4). Genes: EF514_07650 (A0A437S5Z5), EF514_03885 (A0A437S7I2)
  L-aspartate + ATP = 4-phospho-L-aspartate + ADP [RHEA:23776]
Step 2 of 4: aspartate-semialdehyde dehydrogenase (EC 1.2.1.11). Genes: asd (EF514_09220, A0A437S5B5)
  L-aspartate 4-semialdehyde + phosphate + NADP(+) = 4-phospho-L-aspartate + NADPH + H(+) [RHEA:24284]
Step 3 of 4: 4-hydroxy-tetrahydrodipicolinate synthase (EC 4.3.3.7). Genes: dapA (EF514_07645, A0A437S5Z8)
  L-aspartate 4-semialdehyde + pyruvate = (2S,4S)-4-hydroxy-2,3,4,5-tetrahydrodipicolinate + H2O + H(+) [RHEA:34171]
Step 4 of 4: 4-hydroxy-tetrahydrodipicolinate reductase (EC 1.17.1.8). Genes: dapB (EF514_07640, A0A437S631)
  (S)-2,3,4,5-tetrahydrodipicolinate + NADP(+) + H2O = (2S,4S)-4-hydroxy-2,3,4,5-tetrahydrodipicolinate + NADPH + H(+) [RHEA:35331]
  (S)-2,3,4,5-tetrahydrodipicolinate + NAD(+) + H2O = (2S,4S)-4-hydroxy-2,3,4,5-tetrahydrodipicolinate + NADH + H(+) [RHEA:35323]

Sub-pathway: DL-2,6-diaminopimelate from (S)-tetrahydrodipicolinate
Step 1 of 1: diaminopimelate dehydrogenase (EC 1.4.1.16). Genes: EF514_07635 (A0A437S5Y5)
  meso-2,6-diaminopimelate + NADP(+) + H2O = (S)-2-amino-6-oxoheptanedioate + NH4(+) + NADPH + H(+) [RHEA:13561]

Sub-pathway: L-lysine from DL-2,6-diaminopimelate
Step 1 of 1: diaminopimelate decarboxylase (EC 4.1.1.20). Genes: lysA (EF514_10205, A0A437S4G4)
  meso-2,6-diaminopimelate + H(+) = L-lysine + CO2 [RHEA:15101]
